Acetate Metabolism (SMP0355076)

Organism: Bacteroides clarus YIT 12056
Category: Metabolite Pathway / Metabolic
Propagated by homology from SMP0002102

Summary:
The acetate biosynthesis starts with acetyl-CoA reacting with phosphate through a phosphate acetyltransferase resulting in the release of a coenzyme A and an acetyl phosphate. The latter compound in turn reacts with ADP through an acetate kinase resulting in the release of an ATP and an acetate. The acetate reacts with ATP and coenzyme A through an acetyl-CoA synthase resulting in the release of a diphosphate, an AMP and an acetyl-CoA. Acetyl-CoA can be biosynthesized by acetoacetate reacting with an acetyl-CoA through an acetoacetyl-CoA transferase resulting in the release of an acetate and an acetoacetyl-CoA. The acetoacetyl-CoA reacts with an acetyl-CoA acetyltransferase resulting in the release of an coenzyme A and 2 acetyl-CoA

Reactions among these elements:
1. Acetylphosphate + Adenosine diphosphate => Adenosine triphosphate + Acetic acid; catalyst: acetate kinase

Compounds and other labels in the diagram:
Acetic acid; Acetoacetic acid; Acetoacetyl-CoA; Acetyl-CoA; Acetylphosphate; Adenosine diphosphate; Adenosine monophosphate; Adenosine triphosphate; Coenzyme A; Magnesium; Phosphate; Pyrophosphate